Carbohydrate-active enzymes of one genome, by CAZy family (locus or protein name [GenBank protein]).
Glycoside Hydrolases (GH) in 22 proteins; GlycosylTransferases (GT) in 43 proteins; Carbohydrate Esterases (CE) in 2 proteins; Carbohydrate-Binding Modules (CBM) in 7 proteins

GH2
  NCTC10609_00134 (LacZ) (fragment) [SQE29789.1]
  NCTC10609_00133 (EbgA) (fragment) [SQE29788.1]
GH3
  NCTC10609_01369 (NagZ) [SQE30960.1]
GH13
  NCTC10609_02773 (MalS) [SQE32327.1]
GH23
  NCTC10609_00758 (EmtA) [SQE30374.1]
  NCTC10609_02154 (SlT) [SQE31730.1]
  NCTC10609_00262 (MltF) [SQE29910.1]
GH24
  NCTC10609_02480 [SQE32044.1]
GH29
  NCTC10609_00849 (fragment) [SQE30454.1]
  NCTC10609_00850 (fragment) [SQE30455.1]
GH31
  NCTC10609_00393 (YicI) [SQE30032.1]
GH32
  NCTC10609_01013 (ScrB) [SQE30616.1]
GH33
  NCTC10609_01936 [SQE31518.1]
GH43
  NCTC10609_00624 (Xynb_1) [SQE30241.1]
GH77
  NCTC10609_01260 (Malq_1) [SQE30851.1]
  NCTC10609_02776 (Malq_2) [SQE32330.1]
GH102
  NCTC10609_01755 (MltA) [SQE31342.1]
GH103
  NCTC10609_02147 (MltB) [SQE31724.1]
GHnc
  NCTC10609_01554 [SQE31143.1]
  NCTC10609_00343 (YceG) [SQE29988.1]
GT2
  NCTC10609_02622 [SQE32184.1]
  NCTC10609_00352 (fragment) [SQE29997.1]
  NCTC10609_00351 (HyaD) (fragment) [SQE29996.1]
  NCTC10609_01027 (SpsA) [SQE30630.1]
  NCTC10609_01747 (SunS) [SQE31334.1]
  NCTC10609_01028 (fragment) [SQE30631.1]
  NCTC10609_01029 (fragment) [SQE30632.1]
  NCTC10609_02621 (KfoC) [SQE32183.1]
GT5
  NCTC10609_01690 (GlgA) [SQE31278.1]
GT8
  NCTC10609_00913 (Gspa_2) [SQE30517.1]
  NCTC10609_00878 (Gspa_1) (fragment) [SQE30483.1]
GT9
  NCTC10609_01748 (fragment) [SQE31335.1]
  NCTC10609_02715 (RfaQ) [SQE32270.1]
  NCTC10609_01440 [SQE31031.1]
  NCTC10609_00172 (RfaF) [SQE29827.1]
  NCTC10609_00173 (RfaC) [SQE29828.1]
GT19
  NCTC10609_00452 (LpxB) [SQE30085.1]
GT25
  NCTC10609_01395 (Lex1) [SQE30986.1]
  NCTC10609_02624 [SQE32186.1]
GT26
  NCTC10609_00462 (TagA) (fragment) [SQE30088.1]
  NCTC10609_00463 (fragment) [SQE30089.1]
GT28
  NCTC10609_00088 (Murg_1) (fragment) [SQE29748.1]
  NCTC10609_00089 (Murg_2) (fragment) [SQE29749.1]
GT30
  NCTC10609_02580 (WaaA) [SQE32142.1]
GT32
  NCTC10609_00864 [SQE30469.1]
GT35
  NCTC10609_01691 (fragment) [SQE31279.1]
  NCTC10609_01692 (Malp_1) (fragment) [SQE31280.1]
  NCTC10609_02775 (Malp_2) [SQE32329.1]
GT41
  NCTC10609_00489 [SQE30115.1]
GT51
  NCTC10609_02685 (MrcA) (fragment) [SQE32240.1]
  NCTC10609_02256 (PbpD) [SQE31827.1]
  NCTC10609_00137 (Mrcb_2) (fragment) [SQE29792.1]
  NCTC10609_00138 (Mrcb_3) (fragment) [SQE29793.1]
GT52
  NCTC10609_02625 (Lst_2) [SQE32187.1]
  NCTC10609_01025 (Lst_1) [SQE30628.1]
GT56
  NCTC10609_00465 (WecF) [SQE30091.1]
GT107+GT107
  NCTC10609_00602 [SQE30219.1]
GT119
  NCTC10609_00386 (MrdB) [SQE30025.1]
  NCTC10609_00087 (Ftsw_2) [SQE29747.1]
GT120
  NCTC10609_00464 [SQE30090.1]
GT121
  NCTC10609_01033 [SQE30636.1]
GT129
  NCTC10609_02623 [SQE32185.1]
GTnc
  NCTC10609_01439 [SQE31030.1]
CE9
  NCTC10609_01089 (NagA) [SQE30692.1]
CE11
  NCTC10609_00096 (LpxC) [SQE29756.1]
CBM48+GH13
  NCTC10609_01686 (Glgb_2) (fragment) [SQE31274.1]
  NCTC10609_01687 (GlgX) (fragment) [SQE31275.1]
CBM50
  NCTC10609_02576 (AmiB) [SQE32138.1]
  NCTC10609_00148 (Nlpd_2) [SQE29803.1]
  NCTC10609_00256 (YgaU) [SQE29907.1]
  NCTC10609_00146 (Nlpd_1) [SQE29801.1]
CBM91
  NCTC10609_00625 (Xynb_2) (fragment) [SQE30242.1]

This is Mannheimia haemolytica NCTC10609.